One subsystem of Photobacterium_phosphoreum_S20_bc16_testmultiplegenomes (TheMEMOLab/SalmonMicrobialGenomeAtlas_SMGA), a genome-scale metabolic model of Photobacterium phosphoreum: 3 reactions and 7 genes.
The model file names no subsystems; reactions are grouped by the subsystem or pathway that their identifiers have in BiGG, VMH, KEGG or MetaCyc, so a group may be only a fragment of its pathway.

1. thiosulfate cyanide sulfurtranserase, EC 2.8.1.1
   Thiosulfate + Hydrogen cyanide <-> H+ + Sulfite + Thiocyanate  (cytosol)
   Genes: (Photobacterium_phosphoreum_S20_bc16__testmultiplegenomes.RAST.CDS.2831 or Photobacterium_phosphoreum_S20_bc16__testmultiplegenomes.RAST.CDS.468) or Photobacterium_phosphoreum_S20_bc16__testmultiplegenomes.RAST.CDS.1889

2. hydrogen sulfide NADP plus oxidoreductase, EC 1.8.1.2, 1.8.2.2
   3 H+ + 3 NADPH + Sulfite -> 3 H2O + 3 NADP+ + Hydrogen sulfide  (cytosol)
   Genes: Photobacterium_phosphoreum_S20_bc16__testmultiplegenomes.RAST.CDS.1523 and Photobacterium_phosphoreum_S20_bc16__testmultiplegenomes.RAST.CDS.1522

3. adenosine 3 5 bisphosphate sulfite oxidized thioredoxin oxidoreductase 3 phosphoadenosine 5 phosphosulfate forming, EC 1.8.4.8
   3'-Phosphoadenylyl sulfate + Reduced thioredoxin -> H+ + Adenosine 3',5'-bisphosphate + Sulfite + Oxidized thioredoxin  (cytosol)
   Genes: Photobacterium_phosphoreum_S20_bc16__testmultiplegenomes.RAST.CDS.1521 or Photobacterium_phosphoreum_S20_bc16__testmultiplegenomes.RAST.CDS.1840

Subsystem: Sulfur metabolism